Organism: Ostreococcus lucimarinus
Source: MapMan bin assignment (Mercator4 X4, Ensembl Plants 39)

SWC2 component (1):
OSTLU_24450

SWC6 component (1):
OSTLU_15489

ARP4 component (1):
- ARP3503 (hypothetical protein)

ARP6 component (1):
- ARP3505 (hypothetical protein)

PIE1 ATPase component (1):
Swr1

SWC4 recruitment factor (1):
OSTLU_31682

MapMan bin: Chromatin organisation > chromatin remodeling complexes > SWR1 complex
Identifier: 12.4.4
Parent bin: Chromatin organisation > chromatin remodeling complexes
Child terms with annotated genes: Chromatin organisation > chromatin remodeling complexes > SWR1 complex > SWC2 component (1); Chromatin organisation > chromatin remodeling complexes > SWR1 complex > SWC6 component (1); Chromatin organisation > chromatin remodeling complexes > SWR1 complex > ARP4 component (1); Chromatin organisation > chromatin remodeling complexes > SWR1 complex > ARP6 component (1); Chromatin organisation > chromatin remodeling complexes > SWR1 complex > PIE1 ATPase component (1); Chromatin organisation > chromatin remodeling complexes > SWR1 complex > SWC4 recruitment factor (1)
